Organism: Arabidopsis thaliana
Source: MapMan bin assignment (Mercator4 X4, Ensembl Plants 39)

Genes assigned to this bin (1):
- AT4G23895 (Pleckstrin homology (PH) domain-containing protein)

MapMan bin: Nucleotide metabolism > deoxynucleotide metabolism > nucleoside diphosphate kinase
Identifier: 6.3.3
Parent bin: Nucleotide metabolism > deoxynucleotide metabolism
